Organism: Streptococcus pantholopis. Proteins placed by automatic annotation (unreviewed entries).

Member: ribonucleoside-diphosphate reductase (EC 1.17.4.1). Genes: A0O21_06335 (A0A172Q8B7), A0O21_06340 (A0A172QAM0)
  a 2'-deoxyribonucleoside 5'-diphosphate + [thioredoxin]-disulfide + H2O = a ribonucleoside 5'-diphosphate + [thioredoxin]-dithiol [RHEA:23252]

Pathway: DNA replication (genetic information processing) in Streptococcus pantholopis.
